Glycosylphosphatidylinositol-anchor biosynthesis in Sylvietta virens

Class: Glycolipid biosynthesis. Proteins placed by automatic annotation (unreviewed entries).

Member: phosphatidylinositol N-acetylglucosaminyltransferase (EC 2.4.1.198). Genes: Piga (SYLVIR_R10867, A0A7L0KW66)
  a 1,2-diacyl-sn-glycero-3-phospho-(1D-myo-inositol) + UDP-N-acetyl-alpha-D-glucosamine = a 6-(N-acetyl-alpha-D-glucosaminyl)-1-(1,2-diacyl-sn-glycero-3-phospho)-1D-myo-inositol + UDP + H(+) [RHEA:14789]
Other members. Genes: Pigm (SYLVIR_R10259, A0A7L0KN08), Pigf (SYLVIR_R04964, A0A7L0KTG3), Pigh (SYLVIR_R05787, A0A7L0KUA9), Pigk (SYLVIR_R10755, A0A7L0KX01), Pigo (SYLVIR_R14249, A0A7L0L5R2), Pigc (SYLVIR_R03687, A0A7L0L7W6), Pigl (SYLVIR_R05893, A0A7L0L9I2), Pigg (SYLVIR_R05249, A0A7L0LAK6), Pign (SYLVIR_R02805, A0A7L0LB45), Pigs (SYLVIR_R00518, A0A7L0LCH4), Pigw (SYLVIR_R14024, A0A7L0LD95), Pigx (SYLVIR_R13703, A0A7L0LDV6), Pigp (SYLVIR_R04087, A0A7L0LH86), Pigu (SYLVIR_R12970, A0A7L0LJ11)
